L-phenylalanine biosynthesis in Flagellimonas zhangzhouensis

Class: Amino-acid biosynthesis. Proteins placed by automatic annotation (unreviewed entries).

Sub-pathway: phenylpyruvate from prephenate
Step 1 of 1: prephenate dehydratase (EC 4.2.1.51); chorismate mutase (EC 5.4.99.5). Genes: SAMN04487892_2636 (A0A1H2X7A1)
  prephenate + H(+) = 3-phenylpyruvate + CO2 + H2O [RHEA:21648]
  chorismate = prephenate [RHEA:13897]
